Cobalamine/B12 biosynthesis in Candidatus Filomicrobium marinum strain Y

Genome GCF_000981545.1 (Alphaproteobacteria); 20 of 24 orthologous groups present.

- CysG, Uroporphyrinogen-III C-methyltransferase (COG0007; EC 2.1.1.107): YBN1229_RS04305 (WP_160298683.1, 488 aa), YBN1229_RS06745 (WP_046477536.1, 483 aa), YBN1229_RS12585 (WP_046479016.1, 252 aa)
- CobF, Precorrin-2 methylase (COG2243; EC 2.1.1.130): YBN1229_RS12550 (WP_046479023.1, 241 aa), YBN1229_RS12595 (WP_046479014.1, 255 aa)
- CobJ, Precorrin-3B methylase (COG1010; EC 2.1.1.131): YBN1229_RS12555 (WP_046479022.1, 249 aa)
- CobM, Precorrin-4 methylase (COG2875; EC 2.1.1.133;EC 2.1.1.271): YBN1229_RS12575 (WP_046479018.1, 260 aa)
- CobK, Precorrin-6x reductase (COG2099; EC 1.3.1.54): YBN1229_RS12560 (WP_046479021.1, 248 aa)
- CobL, Precorrin-6B methylase 1 (COG2241; EC 2.1.1.132): YBN1229_RS12565 (WP_046479020.1, 393 aa)
- CobL, Precorrin-6B methylase 2 (COG2242; EC 2.1.1.132): YBN1229_RS12565 (WP_046479020.1, 393 aa)
- CobH, Precorrin-8X methylmutase CbiC/CobH (COG2082; EC 5.4.99.61): YBN1229_RS12545 (WP_046479024.1, 209 aa)
- CobB, Cobyrinic acid a,c-diamide synthase (COG1797; EC 6.3.5.9;EC6.3.5.11): YBN1229_RS12580 (WP_162488590.1, 439 aa)
- CobN, Cobalamin biosynthesis protein CobN, Mg-chelatase (COG1429; EC 6.6.1.2): YBN1229_RS12535 (WP_046479026.1, 1077 aa)
- CobT2, Cobalamin biosynthesis cobaltochelatase CobT subunit (COG4547; EC 6.6.1.2): YBN1229_RS03490 (WP_046476712.1, 629 aa)
- BtuR, ATP:corrinoid adenosyltransferase (COG2109; EC 2.5.1.17): YBN1229_RS12520 (WP_244464934.1, 204 aa)
- PduO, Cob(II)alamin adenosyltransferase (COG2096; EC 2.5.1.17): YBN1229_RS05205 (WP_046477253.1, 192 aa)
- CobQ, Cobyric acid synthase (COG1492; EC 6.3.5.10): YBN1229_RS12515 (WP_197540920.1, 477 aa)
- CbiB, Cobalamin biosynthesis protein CobD/CbiB (COG1270; EC 6.3.1.10): YBN1229_RS06605 (WP_046477497.1, 325 aa)
- CobU, Adenosyl cobinamide kinase/adenosyl cobinamide phosphate guanylyltransferase (COG2087; EC 2.7.7.62;EC 2.7.1.156): YBN1229_RS06575 (WP_046480074.1, 174 aa)
- CobS, Cobalamin synthase CobS (adenosylcobinamide-GDP ribazoletransferase) (COG0368; EC 2.7.8.26): YBN1229_RS06595 (WP_046477495.1, 246 aa)
- CbiG, Cobalt-precorrin 5A hydrolase (COG2073; EC 3.7.1.12): YBN1229_RS12570 (WP_046479019.1, 125 aa)
- CobT, NaMN:DMB phosphoribosyltransferase (COG2038; EC 2.4.2.21): YBN1229_RS06585 (WP_046477490.1, 351 aa)
- CbiZ, Adenosylcobinamide hydrolase (COG1865; EC 3.5.1.90): YBN1229_RS06580 (WP_046480075.1, 228 aa)
Not found in this genome: CobY (COG2266), CbiK (COG4822), SirB (COG2138), CbiD (COG1903)
